Tight junction (SBML model, repository biomodels-net/path2models)

Organism: Homo sapiens
Annotated as: KEGG hsa04530, GO:0005923

Model of “Tight junction” in “Homo sapiens (human)”
Epithelial tight junctions (TJs) are composed of at least three types of transmembrane protein -occludin, claudin and junctional adhesion molecules (JAMs)- and a cytoplasmic 'plaque' consisting of many different proteins that form large complexes. The transmembrane proteins mediate cell adhesion and are thought to constitute the intramembrane and paracellular diffusion barriers. The cytoplasmic 'plaque' contains three major multi-protein complexes consisting largely of scaffolding proteins, the ZO protein complex, the CRB3-Pals1-PATJ complex and the PAR-3-aPKC-PAR-6 complex. The ZO protein complex appears to organize the transmembrane proteins and couple them to other cytoplasmic proteins and to actin microfilaments. Two evolutionarily conserved protein complexes, the CRB3 and PAR complexes are involved in the establishment and maintenance of epithelial cell polarity. Besides these three protein complexes which seem to be constitutively associated at TJs, a number of proteins with different functions has been identified at TJs. These include additional scaffolding proteins like MUPP1 and MAGI-1, adaptor proteins, transcription regulators and RNA processing factors, regulatory proteins like small GTPases and G-proteins, kinases and phosphatases, and heat shock proteins. These are proposed to be involved in junction assembly, barrier regulation, gene transcription, and perhaps other, presently undefined pathways.
Original Entry
KGML comment: “Creation date: Oct 15, 2009 17:53:58 +0900 (GMT+09:00)”
KGML version was: 0.71

Compartments: Tight junction (size 1)

Species
- F11R: symbol qual_F11R; KEGG hsa:150084; KEGG hsa:50848; KEGG hsa:58494; KEGG hsa:83700; GeneID 150084; GeneID 50848; GeneID 58494; GeneID 83700. Original Kegg Entry Description for “IGSF5, GSF5, JAM4”: immunoglobulin superfamily, member 5 Description for “F11R, CD321, JAM, JAM1, JAMA, JCAM, KAT, PAM-1”: F11 receptor Description for “JAM2, C21orf43, CD322, JAM-B, JAMB, PRO245, VE-JAM, VEJAM”: junctional adhesion molecule 2 Description for “JAM3, FLJ14529, JAM-C, JAMC”: junctional adhesion molecule 3
- PRKC: symbol qual_PRKC; KEGG hsa:5578; KEGG hsa:5579; KEGG hsa:5580; KEGG hsa:5581; KEGG hsa:5582; KEGG hsa:5583; KEGG hsa:5588; GeneID 5578. Original Kegg Entry Description for “PRKCA, AAG6, MGC129900, MGC129901, PKC-alpha, PKCA, PRKACA”: protein kinase C, alpha Description for “PRKCB, MGC41878, PKC-beta, PKCB, PRKCB1, PRKCB2”: protein kinase C, beta Description for “PRKCD, MAY1, MGC49908, PKCD, nPKC-delta”: protein kinase C, delta Description for “PRKCE, MGC125656, MGC125657, PKCE, nPKC-epsilon”: protein kinase C, epsilon (EC:2.7.11.13) Description for “PRKCG, MGC57564, PKC-gamma, PKCC, PKCG, SCA14”: protein kinase C, gamma (EC:2.7.11.13) Description for “PRKCH, MGC26269, MGC5363, PKC-L, PKCL, PRKCL, nPKC-eta”: protein kinase C, e
- PPP2: symbol qual_PPP2; KEGG hsa:5515; KEGG hsa:5516; KEGG hsa:5518; KEGG hsa:5519; GeneID 5515; GeneID 5516; GeneID 5518; GeneID 5519. Original Kegg Entry Description for “PPP2CA, PP2Ac, PP2CA, PP2Calpha, RP-C”: protein phosphatase 2, catalytic subunit, alpha isozyme (EC:3.1.3.16) Description for “PPP2CB, PP2Abeta, PP2CB”: protein phosphatase 2, catalytic subunit, beta isozyme (EC:3.1.3.16) Description for “PPP2R1A, MGC786, PP2A-Aalpha, PP2AAALPHA, PR65A”: protein phosphatase 2, regulatory subunit A, alpha (EC:3.1.3.16) Description for “PPP2R1B, MGC26454, PP2A-Abeta, PR65B”: protein phosphatase 2, regulatory subunit A, beta (EC:3.1.3.16)
- OCLN: symbol qual_OCLN; KEGG hsa:100506658; GeneID 100506658; OMIM:602876; Ensembl ENSG00000197822; UniProt Q16625 OCLN; UniProt A8K3T2; UniProt D2DU64 OCLN; hgnc HGNC:8104. Original Kegg Entry Description for “OCLN, BLCPMG, FLJ08163, FLJ18079, FLJ77961, FLJ94056, MGC34277”: occludin (EC:2.1.1.67)
- CLDN: symbol qual_CLDN; KEGG hsa:10686; KEGG hsa:1364; KEGG hsa:1365; KEGG hsa:1366; KEGG hsa:137075; KEGG hsa:149461; KEGG hsa:23562; KEGG hsa:24146. Original Kegg Entry Description for “CLDN16, HOMG3, PCLN1”: claudin 16 Description for “CLDN4, CPE-R, CPER, CPETR, CPETR1, WBSCR8, hCPE-R”: claudin 4 Description for “CLDN3, C7orf1, CPE-R2, CPETR2, HRVP1, RVP1”: claudin 3 Description for “CLDN7, CEPTRL2, CLDN-7, CPETRL2, Hs.84359, claudin-1”: claudin 7 Description for “CLDN23, CLDNL, hCG1646163”: claudin 23 Description for “CLDN19, HOMG5”: claudin 19 Description for “CLDN14, DFNB29”: claudin 14 Description for “CLDN15, FLJ42715, MGC19536”: claudin 15 Description for “CLDN17, MGC126552, MGC126554”: claudin 17 Description for “CLDN20”: claudin 2
- PARD6: symbol qual_PARD6; KEGG hsa:50855; KEGG hsa:84552; KEGG hsa:84612; GeneID 50855; GeneID 84552; GeneID 84612; OMIM:607484; OMIM:608976. Original Kegg Entry Description for “PARD6A, PAR-6A, PAR6, PAR6C, PAR6alpha, TAX40, TIP-40”: par-6 partitioning defective 6 homolog alpha (C. elegans) Description for “PARD6G, FLJ45701, PAR-6G, PAR6gamma”: par-6 partitioning defective 6 homolog gamma (C. elegans) Description for “PARD6B, PAR6B”: par-6 partitioning defective 6 homolog beta (C. elegans)
- LLGL: symbol qual_LLGL; KEGG hsa:3993; KEGG hsa:3996; GeneID 3993; GeneID 3996; OMIM:600966; Ensembl ENSG00000073350; Ensembl ENSG00000131899; UniProt Q6P1M3 LLGL2. Original Kegg Entry Description for “LLGL2, HGL, LGL2”: lethal giant larvae homolog 2 (Drosophila) Description for “LLGL1, DLG4, HUGL, HUGL-1, HUGL1, LLGL”: lethal giant larvae homolog 1 (Drosophila)
- PARD3: symbol qual_PARD3; KEGG hsa:56288; GeneID 56288; OMIM:606745; Ensembl ENSG00000148498; UniProt Q8TEW0 PARD3; UniProt F5H5T0 PARD3; UniProt Q6IQ47 PARD3; hgnc HGNC:16051. Original Kegg Entry Description for “PARD3, ASIP, Baz, Bazooka, FLJ21015, PAR3, PAR3alpha, PARD3A, SE2-5L16, SE2-5LT1, SE2-5T2”: par-3 partitioning defective 3 homolog (C. elegans)
- MAGI1: symbol qual_MAGI1; KEGG hsa:9223; GeneID 9223; OMIM:602625; Ensembl ENSG00000151276; UniProt Q96QZ7 MAGI1; hgnc HGNC:946. Original Kegg Entry Description for “MAGI1, AIP-3, AIP3, BAIAP1, BAP-1, BAP1, MAGI-1, TNRC19, WWP3”: membrane associated guanylate kinase, WW and PDZ domain containing 1
- TJP1: symbol qual_TJP1; KEGG hsa:7082; GeneID 7082; OMIM:601009; Ensembl ENSG00000104067; UniProt Q07157 TJP1; UniProt Q6MZU1; hgnc HGNC:11827. Original Kegg Entry Description for “TJP1, DKFZp686M05161, MGC133289, ZO-1”: tight junction protein 1 (zona occludens 1)
- EPB41: symbol qual_EPB41; KEGG hsa:2035; KEGG hsa:2036; KEGG hsa:2037; KEGG hsa:23136; GeneID 2035; GeneID 2036; GeneID 2037; GeneID 23136. Original Kegg Entry Description for “EPB41, 4.1R, EL1, HE”: erythrocyte membrane protein band 4.1 (elliptocytosis 1, RH-linked) Description for “EPB41L1, 4.1N, DKFZp686H17242, KIAA0338, MGC11072, MRD11”: erythrocyte membrane protein band 4.1-like 1 Description for “EPB41L2, 4.1-G, DKFZp781D1972, DKFZp781H1755”: erythrocyte membrane protein band 4.1-like 2 Description for “EPB41L3, 4.1B, DAL-1, DAL1, FLJ37633, KIAA0987”: erythrocyte membrane protein band 4.1-like 3
- CTNNA: symbol qual_CTNNA; KEGG hsa:1495; KEGG hsa:1496; KEGG hsa:29119; GeneID 1495; GeneID 1496; GeneID 29119; OMIM:116805; OMIM:114025. Original Kegg Entry Description for “CTNNA1, CAP102, FLJ36832, FLJ52416”: catenin (cadherin-associated protein), alpha 1, 102kDa Description for “CTNNA2, CAP-R, CAPR, CT114, CTNR, DKFZp686H02198”: catenin (cadherin-associated protein), alpha 2 Description for “CTNNA3, MGC26194, MGC75041, VR22”: catenin (cadherin-associated protein), alpha 3
- MPDZ: symbol qual_MPDZ; KEGG hsa:8777; GeneID 8777; OMIM:603785; Ensembl ENSG00000107186; UniProt O75970 MPDZ; hgnc HGNC:7208. Original Kegg Entry Description for “MPDZ, DKFZp781P216, FLJ25909, FLJ34626, FLJ90240, MUPP1”: multiple PDZ domain protein
- CTTN: symbol qual_CTTN; KEGG hsa:2017; KEGG hsa:3059; GeneID 2017; GeneID 3059; OMIM:164765; OMIM:601306; Ensembl ENSG00000085733; Ensembl ENSG00000180353. Original Kegg Entry Description for “CTTN, EMS1, FLJ34459”: cortactin Description for “HCLS1, CTTNL, HS1”: hematopoietic cell-specific Lyn substrate 1
- VAPA: symbol qual_VAPA; KEGG hsa:9218; GeneID 9218; OMIM:605703; Ensembl ENSG00000101558; UniProt Q9P0L0 VAPA; hgnc HGNC:12648. Original Kegg Entry Description for “VAPA, MGC3745, VAP-33, VAP-A, VAP33, hVAP-33”: VAMP (vesicle-associated membrane protein)-associated protein A, 33kDa
- CSNK2: symbol qual_CSNK2; KEGG hsa:1457; KEGG hsa:1459; KEGG hsa:1460; GeneID 1457; GeneID 1459; GeneID 1460; OMIM:115440; OMIM:115442. Original Kegg Entry Description for “CSNK2A1, CK2A1, CKII”: casein kinase 2, alpha 1 polypeptide (EC:2.7.11.1) Description for “CSNK2A2, CK2A2, CSNK2A1, FLJ43934”: casein kinase 2, alpha prime polypeptide (EC:2.7.11.1) Description for “CSNK2B, CK2B, CK2N, CSK2B, G5A, MGC138222, MGC138224”: casein kinase 2, beta polypeptide (EC:2.7.11.1)
- RAB3B: symbol qual_RAB3B; KEGG hsa:5865; GeneID 5865; OMIM:179510; Ensembl ENSG00000169213; UniProt P20337 RAB3B; hgnc HGNC:9778. Original Kegg Entry Description for “RAB3B”: RAB3B, member RAS oncogene family
- ACT: symbol qual_ACT; KEGG hsa:60; KEGG hsa:71; GeneID 60; GeneID 71; OMIM:102630; OMIM:102560; Ensembl ENSG00000075624; Ensembl ENSG00000184009. Original Kegg Entry Description for “ACTB, PS1TP5BP1”: actin, beta Description for “ACTG1, ACT, ACTG, DFNA20, DFNA26”: actin, gamma 1
- SPTAN1: symbol qual_SPTAN1; KEGG hsa:6709; GeneID 6709; OMIM:182810; Ensembl ENSG00000197694; UniProt Q13813 SPTAN1; hgnc HGNC:11273. Original Kegg Entry Description for “SPTAN1, EIEE5, FLJ17738, FLJ44613, NEAS, SPTA2”: spectrin, alpha, non-erythrocytic 1 (alpha-fodrin)
- MYL7: symbol qual_MYL7; KEGG hsa:103910; KEGG hsa:10398; KEGG hsa:10627; KEGG hsa:22989; KEGG hsa:29895; KEGG hsa:4619; KEGG hsa:4620; KEGG hsa:4621. Original Kegg Entry Description for “MYL12B, MLC-B, MRLC2”: myosin, light chain 12B, regulatory Description for “MYL9, LC20, MGC3505, MLC-2C, MLC2, MRLC1, MYRL2”: myosin, light chain 9, regulatory Description for “MYL12A, MLCB, MRCL3, MRLC3, MYL2B”: myosin, light chain 12A, regulatory, non-sarcomeric Description for “MYH15”: myosin, heavy chain 15 Description for “MYLPF, DKFZp779C0757, HUMMLC2B, MGC13450, MRLC2, MYL11”: myosin light chain, phosphorylatable, fast skeletal muscle Description for “MYH1, MGC133384, MYHSA1, MYHa, MyHC-2X/D, MyHC-2x”: myosin, heavy chain 1, skeletal muscle, adult De
- CDK4: symbol qual_CDK4; KEGG hsa:1019; GeneID 1019; OMIM:123829; Ensembl ENSG00000135446; UniProt P11802 CDK4; hgnc HGNC:1773; EC 2.7.11.22. Original Kegg Entry Description for “CDK4, CMM3, MGC14458, PSK-J3”: cyclin-dependent kinase 4
- CSDA: symbol qual_CSDA; KEGG hsa:8531; GeneID 8531; OMIM:603437; Ensembl ENSG00000060138; UniProt P16989 YBX3; hgnc HGNC:2428. Original Kegg Entry Description for “CSDA, CSDA1, DBPA, ZONAB”: cold shock domain protein A
- RHOA: symbol qual_RHOA; KEGG hsa:387; GeneID 387; OMIM:165390; Ensembl ENSG00000067560; UniProt P61586 RHOA; UniProt Q9BVT0; hgnc HGNC:667. Original Kegg Entry Description for “RHOA, ARH12, ARHA, RHO12, RHOH12”: ras homolog gene family, member A
- ASH1L: symbol qual_ASH1L; KEGG hsa:55870; GeneID 55870; OMIM:607999; Ensembl ENSG00000116539; UniProt Q9NR48 ASH1L; hgnc HGNC:19088; EC 2.1.1.43. Original Kegg Entry Description for “ASH1L, ASH1, ASH1L1, FLJ10504, KIAA1420, KMT2H”: ash1 (absent, small, or homeotic)-like (Drosophila) (EC:2.1.1.43)
- EXOC4: symbol qual_EXOC4; KEGG hsa:60412; GeneID 60412; OMIM:608185; Ensembl ENSG00000131558; UniProt Q96A65 EXOC4; UniProt E9PED2 EXOC4; UniProt Q6NX51; hgnc HGNC:30389. Original Kegg Entry Description for “EXOC4, MGC27170, REC8, SEC8, SEC8L1, Sec8p”: exocyst complex component 4
- PRKC: symbol qual_PRKC_1; KEGG hsa:5584; KEGG hsa:5590; GeneID 5584; GeneID 5590; OMIM:600539; OMIM:176982; Ensembl ENSG00000163558; Ensembl ENSG00000067606. Original Kegg Entry Description for “PRKCI, DXS1179E, MGC26534, PKCI, nPKC-iota”: protein kinase C, iota (EC:2.7.11.13) Description for “PRKCZ, PKC-ZETA, PKC2”: protein kinase C, zeta (EC:2.7.11.13)
- NRAS: symbol qual_NRAS; KEGG hsa:22800; KEGG hsa:22808; KEGG hsa:3265; KEGG hsa:3845; KEGG hsa:4893; KEGG hsa:6237; GeneID 22800; GeneID 22808. Original Kegg Entry Description for “RRAS2, TC21”: related RAS viral (r-ras) oncogene homolog 2 Description for “MRAS, FLJ42964, M-RAs, R-RAS3, RRAS3”: muscle RAS oncogene homolog Description for “HRAS, C-BAS/HAS, C-H-RAS, C-HA-RAS1, CTLO, H-RASIDX, HAMSV, HRAS1, K-RAS, N-RAS, RASH1”: v-Ha-ras Harvey rat sarcoma viral oncogene homolog Description for “KRAS, C-K-RAS, K-RAS2A, K-RAS2B, K-RAS4A, K-RAS4B, KI-RAS, KRAS1, KRAS2, NS, NS3, RASK2”: v-Ki-ras2 Kirsten rat sarcoma viral oncogene homolog Description for “NRAS, ALPS4, N-ras, NRAS1, NS6”: neuroblastoma RAS viral (v-ras) oncogene homolog Desc
- AKT: symbol qual_AKT; KEGG hsa:10000; KEGG hsa:207; KEGG hsa:208; GeneID 10000; GeneID 207; GeneID 208; OMIM:611223; OMIM:164730. Original Kegg Entry Description for “AKT3, DKFZp434N0250, PKB-GAMMA, PKBG, PRKBG, RAC-PK-gamma, RAC-gamma, STK-2”: v-akt murine thymoma viral oncogene homolog 3 (protein kinase B, gamma) (EC:2.7.11.1) Description for “AKT1, AKT, MGC99656, PKB, PKB-ALPHA, PRKBA, RAC, RAC-ALPHA”: v-akt murine thymoma viral oncogene homolog 1 Description for “AKT2, PKBB, PKBBETA, PRKBB, RAC-BETA”: v-akt murine thymoma viral oncogene homolog 2
- MLLT4: symbol qual_MLLT4; KEGG hsa:4301; GeneID 4301; OMIM:159559; Ensembl ENSG00000130396; UniProt P55196 AFDN; hgnc HGNC:7137. Original Kegg Entry Description for “MLLT4, AF6, FLJ34371, RP3-431P23.3”: myeloid/lymphoid or mixed-lineage leukemia (trithorax homolog, Drosophila); translocated to, 4
- GNAI: symbol qual_GNAI; KEGG hsa:2770; KEGG hsa:2771; KEGG hsa:2773; GeneID 2770; GeneID 2771; GeneID 2773; OMIM:139310; OMIM:139360. Original Kegg Entry Description for “GNAI1, Gi”: guanine nucleotide binding protein (G protein), alpha inhibiting activity polypeptide 1 Description for “GNAI2, GIP, GNAI2B, H_LUCA15.1, H_LUCA16.1”: guanine nucleotide binding protein (G protein), alpha inhibiting activity polypeptide 2 Description for “GNAI3, 87U6, FLJ26559”: guanine nucleotide binding protein (G protein), alpha inhibiting activity polypeptide 3
- CGN: symbol qual_CGN; KEGG hsa:57530; GeneID 57530; OMIM:609473; Ensembl ENSG00000143375; UniProt Q9P2M7 CGN; hgnc HGNC:17429. Original Kegg Entry Description for “CGN, DKFZp779N1112, FLJ39281, KIAA1319”: cingulin
- ZAK: symbol qual_ZAK; KEGG hsa:51776; GeneID 51776; OMIM:609479; Ensembl ENSG00000091436; UniProt Q9NYL2 MAP3K20; UniProt D4Q8H0; EC 2.7.11.25. Original Kegg Entry Description for “ZAK, AZK, MLK7, MLT, MLTK, MRK, mlklak, pk”: sterile alpha motif and leucine zipper containing kinase AZK (EC:2.7.11.25)
- EXOC3: symbol qual_EXOC3; KEGG hsa:11336; GeneID 11336; OMIM:608186; Ensembl ENSG00000180104; UniProt O60645 EXOC3; UniProt Q69YP2; UniProt Q6P2E8 EXOC3; hgnc HGNC:30378. Original Kegg Entry Description for “EXOC3, SEC6, SEC6L1, Sec6p”: exocyst complex component 3
- CTNNB1: symbol qual_CTNNB1; KEGG hsa:1499; GeneID 1499; OMIM:116806; Ensembl ENSG00000168036; UniProt P35222 CTNNB1; hgnc HGNC:2514. Original Kegg Entry Description for “CTNNB1, CTNNB, DKFZp686D02253, FLJ25606, FLJ37923”: catenin (cadherin-associated protein), beta 1, 88kDa
- TJP3: symbol qual_TJP3; KEGG hsa:27134; GeneID 27134; OMIM:612689; Ensembl ENSG00000105289; UniProt O95049 TJP3; hgnc HGNC:11829. Original Kegg Entry Description for “TJP3, MGC119546, ZO-3, ZO3”: tight junction protein 3 (zona occludens 3)
- INADL: symbol qual_INADL; KEGG hsa:10207; GeneID 10207; OMIM:603199; Ensembl ENSG00000132849; UniProt Q8NI35 PATJ; hgnc HGNC:28881. Original Kegg Entry Description for “INADL, Cipp, FLJ26982, PATJ, hINADL”: InaD-like (Drosophila)
- CDC42: symbol qual_CDC42; KEGG hsa:998; GeneID 998; OMIM:116952; Ensembl ENSG00000070831; UniProt P60953 CDC42; hgnc HGNC:1736. Original Kegg Entry Description for “CDC42, CDC42Hs, G25K”: cell division cycle 42 (GTP binding protein, 25kDa)
- SRC: symbol qual_SRC; KEGG hsa:6714; GeneID 6714; OMIM:190090; Ensembl ENSG00000197122; UniProt P12931 SRC; hgnc HGNC:11283; EC 2.7.10.2. Original Kegg Entry Description for “SRC, ASV, SRC1, c-SRC, p60-Src”: v-src sarcoma (Schmidt-Ruppin A-2) viral oncogene homolog (avian)
- PPP2: symbol qual_PPP2_1; KEGG hsa:5515; KEGG hsa:5516; KEGG hsa:5518; KEGG hsa:5519; KEGG hsa:5520; KEGG hsa:5521; KEGG hsa:5522; KEGG hsa:55844. Original Kegg Entry Description for “PPP2CA, PP2Ac, PP2CA, PP2Calpha, RP-C”: protein phosphatase 2, catalytic subunit, alpha isozyme (EC:3.1.3.16) Description for “PPP2CB, PP2Abeta, PP2CB”: protein phosphatase 2, catalytic subunit, beta isozyme (EC:3.1.3.16) Description for “PPP2R1A, MGC786, PP2A-Aalpha, PP2AAALPHA, PR65A”: protein phosphatase 2, regulatory subunit A, alpha (EC:3.1.3.16) Description for “PPP2R1B, MGC26454, PP2A-Abeta, PR65B”: protein phosphatase 2, regulatory subunit A, beta (EC:3.1.3.16) Description for “PPP2R2A, B55A, B55ALPHA, DKFZp686N05117, FLJ26613, FLJ41727, MGC52248, P
- RAB13: symbol qual_RAB13; KEGG hsa:5872; GeneID 5872; OMIM:602672; Ensembl ENSG00000143545; UniProt P51153 RAB13; hgnc HGNC:9762. Original Kegg Entry Description for “RAB13”: RAB13, member RAS oncogene family
- ACTN: symbol qual_ACTN; KEGG hsa:81; KEGG hsa:87; KEGG hsa:88; KEGG hsa:89; GeneID 81; GeneID 87; GeneID 88; GeneID 89. Original Kegg Entry Description for “ACTN4, ACTININ-4, DKFZp686K23158, FSGS, FSGS1”: actinin, alpha 4 Description for “ACTN1, FLJ40884, FLJ54432”: actinin, alpha 1 Description for “ACTN2, CMD1AA”: actinin, alpha 2 Description for “ACTN3, MGC117002, MGC117005”: actinin, alpha 3
- CASK: symbol qual_CASK; KEGG hsa:8573; GeneID 8573; OMIM:300172; Ensembl ENSG00000147044; UniProt O14936 CASK; hgnc HGNC:1497; EC 2.7.11.1. Original Kegg Entry Description for “CASK, CAGH39, CAMGUK, CMG, FGS4, FLJ22219, FLJ31914, LIN2, MICPCH, TNRC8”: calcium/calmodulin-dependent serine protein kinase (MAGUK family)
- TJP2: symbol qual_TJP2; KEGG hsa:9414; GeneID 9414; OMIM:607709; Ensembl ENSG00000119139; UniProt Q9UDY2 TJP2; UniProt B7Z2R3; UniProt B7Z7T6 TJP2; UniProt F5H886 TJP2. Original Kegg Entry Description for “TJP2, MGC26306, X104, ZO2, DFNA51”: tight junction protein 2 (zona occludens 2)
- YES1: symbol qual_YES1; KEGG hsa:7525; GeneID 7525; OMIM:164880; Ensembl ENSG00000176105; UniProt P07947 YES1; hgnc HGNC:12841; EC 2.7.10.2. Original Kegg Entry Description for “YES1, HsT441, P61-YES, Yes, c-yes”: v-yes-1 Yamaguchi sarcoma viral oncogene homolog 1 (EC:2.7.10.2)
- MAGI: symbol qual_MAGI; KEGG hsa:260425; KEGG hsa:9863; GeneID 260425; GeneID 9863; OMIM:606382; Ensembl ENSG00000081026; Ensembl ENSG00000187391; UniProt Q5TCQ9 MAGI3. Original Kegg Entry Description for “MAGI3, MAGI-3, MGC163281, RP4-730K3.1, dJ730K3.2”: membrane associated guanylate kinase, WW and PDZ domain containing 3 Description for “MAGI2, ACVRIP1, AIP-1, AIP1, ARIP1, MAGI-2, SSCAM”: membrane associated guanylate kinase, WW and PDZ domain containing 2
- PTEN: symbol qual_PTEN; KEGG hsa:5728; GeneID 5728; OMIM:601728; Ensembl ENSG00000171862; UniProt P60484 PTEN; UniProt F6KD01; hgnc HGNC:9588; EC 3.1.3.67. Original Kegg Entry Description for “PTEN, 10q23del, BZS, DEC, GLM2, MGC11227, MHAM, MMAC1, PTEN1, TEP1”: phosphatase and tensin homolog
- TJAP1: symbol qual_TJAP1; KEGG hsa:93643; GeneID 93643; OMIM:612658; Ensembl ENSG00000137221; UniProt Q5JTD0 TJAP1; hgnc HGNC:17949. Original Kegg Entry Description for “TJAP1, DKFZp686F06131, PILT, TJP4”: tight junction associated protein 1 (peripheral)
- AMOTL1: symbol qual_AMOTL1; KEGG hsa:154810; GeneID 154810; Ensembl ENSG00000166025; UniProt Q8IY63 AMOTL1; hgnc HGNC:17811. Original Kegg Entry Description for “AMOTL1, JEAP”: angiomotin like 1
- MPP5: symbol qual_MPP5; KEGG hsa:64398; GeneID 64398; OMIM:606958; Ensembl ENSG00000072415; UniProt Q8N3R9 PALS1; UniProt Q658X5; hgnc HGNC:18669. Original Kegg Entry Description for “MPP5, FLJ12615, PALS1”: membrane protein, palmitoylated 5 (MAGUK p55 subfamily member 5)
- CRB3: symbol qual_CRB3; KEGG hsa:92359; GeneID 92359; OMIM:609737; Ensembl ENSG00000130545; UniProt Q9BUF7 CRB3; hgnc HGNC:20237. Original Kegg Entry Description for “CRB3”: crumbs homolog 3 (Drosophila)
- SYMPK: symbol qual_SYMPK; KEGG hsa:8189; GeneID 8189; OMIM:602388; Ensembl ENSG00000125755; UniProt Q92797 SYMPK; hgnc HGNC:22935. Original Kegg Entry Description for “SYMPK, FLJ27092, SPK, SYM”: symplekin
- Adherens junction: symbol qual_Adherens_junction; KEGG hsa04520; GO:0005912. Original Kegg Entry Adherens junction - Homo sapiens (human)
- Regulation of actin cytoskeleton: symbol qual_Regulation_of_actin_cytoskeleton; KEGG hsa04810; GO:0030036. Original Kegg Entry Regulation of actin cytoskeleton - Homo sapiens (human)
- Phosphatidylinositol signaling system: symbol qual_Phosphatidylinositol_signaling_system; KEGG hsa04070. Original Kegg Entry Phosphatidylinositol signaling system - Homo sapiens (human)
- Phosphatidylinositol-3,4,5-trisphosphate: symbol qual_Phosphatidylinositol345trisphosphate; KEGG C05981; CHEBI:16618. Original Kegg Entry 1,2-Diacyl-sn-glycero-3-phospho-(1'-myo-inositol-3',4',5'-bisphosphate) All given names: Phosphatidylinositol-3,4,5-trisphosphate 1-Phosphatidyl-1D-myo-inositol 3,4,5-trisphosphate 1,2-Diacyl-sn-glycero-3-phospho-(1'-myo-inositol-3',4',5'-bisphosphate) Formula: C11H20O22P4R2

Logical rules
- CLDN: 
   inputs: CLDN (regulates)
- OCLN: 
   inputs: OCLN (regulates)
- F11R: 
   inputs: F11R (regulates)
- CRB3: 
   inputs: MPP5 (regulates)
- MPP5: 
   inputs: INADL (regulates)
- INADL: 
   inputs: CLDN (regulates)
- INADL: 
   inputs: TJP3 (regulates)
- MPP5: 
   inputs: PARD6 (regulates)
- PRKC (qual_PRKC_1): 
   inputs: PARD6 (regulates)
- TJP3: 
   inputs: TJP1 (regulates)
- TJP2: 
   inputs: TJP1 (regulates)
- CTNNB1: 
   inputs: TJP1 (regulates)
- CSDA: 
   inputs: TJP1 (regulates)
- CSDA: 
   inputs: CDK4 (regulates)
- MYL7: 
   inputs: ACT (regulates)
- MLLT4: 
   inputs: TJP1 (regulates)
- TJP1: 
   inputs: F11R (regulates)
- MAGI1: 
   inputs: F11R (regulates)
- F11R: 
   inputs: PARD3 (activates)
- MLLT4: 
   inputs: NRAS (activates)
- PTEN: 
   inputs: MAGI (activates)
- ACT: 
   inputs: PRKC (qual_PRKC) (activates)
- RHOA: 
   inputs: PRKC (qual_PRKC) (activates)
- PARD3: 
   inputs: PRKC (qual_PRKC_1) (activates)
- TJP1: 
   inputs: ZAK (activates)
- LLGL: 
   inputs: PRKC (qual_PRKC_1) (regulates)
- PRKC (qual_PRKC_1): 
   inputs: PPP2 (qual_PPP2_1) (inhibits)
- F11R: 
   inputs: PPP2 (qual_PPP2) (inhibits)
- AKT: 
   inputs: PTEN (inhibits)
- TJP3: 
   inputs: CLDN (regulates)
- MPDZ: 
   inputs: CLDN (regulates)
- MPDZ: 
   inputs: F11R (regulates)
- TJP1: 
   inputs: CLDN (regulates)
- TJP2: 
   inputs: CLDN (regulates)
- TJP3: 
   inputs: OCLN (regulates)
- TJP1: 
   inputs: OCLN (regulates)
- TJP2: 
   inputs: OCLN (regulates)
- MLLT4: 
   inputs: F11R (regulates)
- TJP3: 
   inputs: CGN (regulates)
- CGN: 
   inputs: TJP1 (regulates)
- TJP2: 
   inputs: CGN (regulates)
- CGN: 
   inputs: MYL7 (regulates)
- TJP3: 
   inputs: ACT (regulates)
- ACT: 
   inputs: TJP1 (regulates)
- TJP2: 
   inputs: ACT (regulates)
- CTTN: 
   inputs: TJP1 (regulates)
- CTNNA: 
   inputs: TJP1 (regulates)
- TJP2: 
   inputs: CTNNA (regulates)
- TJP2: 
   inputs: SPTAN1 (regulates)
- TJP2: 
   inputs: EPB41 (regulates)
- CASK: 
   inputs: EPB41 (regulates)
- ACTN: 
   inputs: MAGI1 (regulates)
- MAGI: 
   inputs: ACTN (regulates)
- MLLT4: 
   inputs: ACT (regulates)
- PARD6: 
   inputs: CDC42 (activates)
- F11R: 
   inputs: PRKC (qual_PRKC) (regulates)
- TJP1: 
   inputs: PRKC (qual_PRKC) (regulates)
- OCLN: 
   inputs: CSNK2 (regulates)
- MYL7: 
   inputs: RHOA (regulates)